Path2Models BMID000000141409: Chlorocyclohexane and chlorobenzene degradation
Organism: Moniliophthora perniciosa (strain FA553 / isolate CP02)
2 reactions and 1 gene.
The model assigns no subsystems; reactions are grouped by the KEGG pathway of their KEGG reaction, so a group may be only a fragment of its pathway. Arrows are two-way because the pipeline did not curate directions.

reaction | equation | compartment | EC | gene rule | PMID
MNXR60296_i: 4-carboxymethylenebut-2-en-4-olide lactonohydrolase | H2O + 2,5-dichloro-trans-dienelactone ⇌ H(+) + 2,5-dichloro-4-oxohex-2-enedioate(2-) | intracellular | 3.1.1.45 | MPER_06449 | -
MNXR16163_i: R05511 | H2O + cis-2-chloro-4-carboxylatomethylenebut-2-en-1,4-olide ⇌ H(+) + 2-chloromaleylacetate | intracellular | 3.1.1.45 | MPER_06449 | -